Path2Models BMID000000141329: Terpenoid backbone biosynthesis
Organism: Nectria haematococca (strain 77-13-4 / ATCC MYA-4622 / FGSC 9596 / MPVI)
18 reactions and 19 genes.
The model assigns no subsystems; reactions are grouped by the KEGG pathway of their KEGG reaction, so a group may be only a fragment of its pathway. Arrows are two-way because the pipeline did not curate directions.

1. acetyl-CoA:acetoacetyl-CoA C-acetyltransferase (thioester-hydrolysing, carboxymethyl-forming), EC 2.3.3.10, 4.1.3.5
   H(+) + CoA + (3S)-3-hydroxy-3-methylglutaryl-CoA(5-) <-> acetoacetyl-CoA(4-) + H2O + acetyl-CoA(4-)  (intracellular)
   Genes: NECHADRAFT_66832 or NECHADRAFT_95060

2. Acetyl-CoA:acetyl-CoA C-acetyltransferase, EC 2.3.1.16, 2.3.1.9
   CoA + acetoacetyl-CoA(4-) <-> 2 acetyl-CoA(4-)  (intracellular)
   Genes: NECHADRAFT_75529 or NECHADRAFT_90963

3. (R)-Mevalonate:NADP+ oxidoreductase (CoA acylating), EC 1.1.1.34
   2 H(+) + (3S)-3-hydroxy-3-methylglutaryl-CoA(5-) + 2 NADPH <-> CoA + (R)-mevalonate + 2 NADP(+)  (intracellular)
   Genes: NhHMR1 [NECHADRAFT_105420]

4. ATP:(R)-mevalonate 5-phosphotransferase, EC 2.7.1.36
   H(+) + (R)-5-phosphonatomevalonate(3-) + ADP <-> ATP + (R)-mevalonate  (intracellular)
   Genes: NECHADRAFT_96416

5. (R)-Mevalonate:NAD+ oxidoreductase (CoA-acetylating), EC 1.1.1.88
   2 H(+) + 2 NADH(2-) + (3S)-3-hydroxy-3-methylglutaryl-CoA(5-) <-> CoA + (R)-mevalonate + 2 NAD(+)  (intracellular)
   Genes: NhHMR1 [NECHADRAFT_105420]

6. Isopentenyl-diphosphate delta3-delta2-isomerase, EC 5.3.3.2
   Dimethylallyl diphosphate <-> Isopentenyl diphosphate  (intracellular)
   Genes: NECHADRAFT_58152

7. ATP:(R)-5-diphosphomevalonate carboxy-lyase (adding ATP; isopentenyl-diphosphate-forming), EC 4.1.1.33
   H(+) + CO(2) + ADP + Isopentenyl diphosphate + phosphate <-> ATP + (R)-Mevalonate-5-diphosphate  (intracellular)
   Genes: NECHADRAFT_96684

8. ATP:(R)-5-phosphomevalonate phosphotransferase, EC 2.7.4.2
   (R)-Mevalonate-5-diphosphate + ADP <-> H(+) + ATP + (R)-5-phosphonatomevalonate(3-)  (intracellular)
   Genes: NECHADRAFT_58187

9. GPPSYN-RXN, EC 2.5.1.1, 2.5.1.10, 2.5.1.29
   Dimethylallyl diphosphate + Isopentenyl diphosphate <-> Geranyl diphosphate + diphosphate(3-)  (intracellular)
   Genes: NECHADRAFT_63620 or NECHADRAFT_69530

10. Geranyl-diphosphate:isopentenyl-diphosphate geranyltrans-transferase, EC 2.5.1.1, 2.5.1.10, 2.5.1.29
   Geranyl diphosphate + Isopentenyl diphosphate <-> diphosphate(3-) + Farnesyl diphosphate  (intracellular)
   Genes: NECHADRAFT_63620 or NECHADRAFT_69530

11. trans,trans-Farnesyl-diphosphate:isopentenyl-diphosphate farnesyltranstransferase, EC 2.5.1.29
   Farnesyl diphosphate + Isopentenyl diphosphate <-> diphosphate(3-) + Geranylgeranyl diphosphate  (intracellular)
   Genes: NECHADRAFT_69530

12. geranylgeranyl-diphosphate:isopentenyl-diphosphate transferase (adding 2 isopentenyl units), EC 2.5.1.82
   Geranylgeranyl diphosphate + 2 Isopentenyl diphosphate <-> all-trans-Hexaprenyl diphosphate + 2 diphosphate(3-)  (intracellular)
   Genes: NECHADRAFT_93238

13. (2E,6E)-farnesyl-diphosphate:isopentenyl-diphosphate farnesyltranstransferase (adding 3 isopentenyl units), EC 2.5.1.83
   Farnesyl diphosphate + 3 Isopentenyl diphosphate <-> all-trans-Hexaprenyl diphosphate + 3 diphosphate(3-)  (intracellular)
   Genes: NECHADRAFT_93238

14. (2E,6E)-farnesyl-diphosphate:isopentenyl-diphosphate cistransferase (adding 10-55 isopentenyl units), EC 2.5.1.87
   Farnesyl diphosphate + Isopentenyl diphosphate <-> diphosphate(3-) + Dehydrodolichol diphosphate  (intracellular)
   Genes: NECHADRAFT_98883

15. farnesyl-diphosphate:protein-cysteine farnesyltransferase, EC 2.5.1.58
   Farnesyl diphosphate + Protein-cysteine <-> diphosphate(3-) + S-Farnesyl protein  (intracellular)
   Genes: NECHADRAFT_35834 or NECHADRAFT_49141

16. CAAX protease, EC 3.4.22.-, 3.4.24.84
   H2O + S-Farnesyl protein <-> a peptide + Protein C-terminal S-farnesyl-L-cysteine  (intracellular)
   Genes: NECHADRAFT_44179 or NECHADRAFT_96406

17. S-Adenosyl-L-methionine:protein-C-terminal-S-farnesyl-L-cysteine O-methyltransferase, EC 2.1.1.100
   S-adenosyl-L-homocysteine + Protein C-terminal S-farnesyl-L-cysteine methyl ester <-> S-adenosyl-L-methionine + Protein C-terminal S-farnesyl-L-cysteine  (intracellular)
   Genes: NECHADRAFT_79411

18. S-(2E,6E)-farnesyl-L-cysteine oxidase, EC 1.8.3.5, 1.8.3.6
   H2O + dioxygen + S-(2E,6E)-farnesyl-L-cysteine <-> (2E,6E)-farnesal + hydrogen peroxide + L-cysteine zwitterion  (intracellular)
   Genes: NECHADRAFT_78887